Organism: Darwinula stevensoni. Proteins placed by automatic annotation (unreviewed entries).

Sub-pathway: dimethylallyl diphosphate from isopentenyl diphosphate
Step 1 of 1: isopentenyl-diphosphate Delta-isomerase (EC 5.3.3.2). Genes: DSTB1V02_LOCUS11236 (A0A7R9AC53)
  isopentenyl diphosphate = dimethylallyl diphosphate [RHEA:23284]

Pathway: dimethylallyl diphosphate biosynthesis (isoprenoid biosynthesis) in Darwinula stevensoni.
